MapMan bin: Protein biosynthesis > translation initiation > mRNA loading > mRNA unwinding factor (eIF4B)
Species: Pisum sativum
Database: MapMan bin assignment (PLAZA 5.0)
Identifier: 17.4.2.2
Parent bin: Protein biosynthesis > translation initiation > mRNA loading

Genes assigned to this bin (2):
- Psat7g059440
- Psat7g174440
